Protein homeostasis > ubiquitin-proteasome system > 26S proteasome > 20S core particle > alpha-type components > component alpha type-6
Manihot esculenta, MapMan bin assignment (MapMan store resource 540)

Identifier: 19.2.5.1.1.6
Parent bin: Protein homeostasis > ubiquitin-proteasome system > 26S proteasome > 20S core particle > alpha-type components

Genes assigned to this bin (2):
- LOC110616159 (proteasome subunit alpha type-1-B)
- LOC110606813 (proteasome subunit alpha type-1-B)
